# Mitophagy - animal - Monopterus albus (swamp eel)
KEGG pathway malb04137
Organism: Monopterus albus (swamp eel) (Eukaryotes > Animals > Fishes > other Teleostei)
Projected from a reference pathway through KEGG orthologs, so not all of it need apply to this organism.
Class: Cellular Processes > Transport and catabolism

Mitochondria act as the energy powerhouse of the cell, and are essential for eukaryotic cells to grow and function normally. However, deleterious byproducts of oxidative phosphorylation process called reactive oxidative species (ROS) lead to mitochondrial dysfunction. If the damage is too excessive to be repaired, such mitochondria are selectively recognized and targeted for degradation by a specific mode of autophagy, termed mitophagy. The loss of the mitochondrial membrane potential can induce mitophagy, involving the kinase PINK1 and the E3 ligase Parkin. PINK1 serves as the sensor for the mitochondrial depolarization and recruits Parkin, followed by ubiquitin-dependent recruitment of mitophagy receptors. There are also several PINK1/Parkin-independent mitophagy pathways, in which a group of LIR-containing receptors are required in response to different stimuli. Mitophagy contributes to the maintenance of a healthy mitochondrial network and the prevention of programmed cell death.

Interactions and regulation (reference wiring, genes placed by orthology):
* Key: -> activation, -| inhibition, => induced expression, =| repressed expression, --- binding, -+- dissociation, ..> indirect effect, -/- lost interaction, ... state change.
* amfr -> the complex of uba52 group (uba52, rps27a, ubb, ubc) + mfn1b group (mfn1b, mfn2, rhot1b, rhot1a, rhot2, fkbp16, fkbp8, tomm70) (ubiquitination)
* smurf2/smurf1 -> the complex of uba52 group + mfn1b group (ubiquitination)
* traf2a/traf2b/109969783 [TRAF2] -> the complex of uba52 group + mfn1b group (ubiquitination)
* marchf5/109953138 [MARCH5] -> the complex of uba52 group + mfn1b group (ubiquitination)
* ambra1b -> pink1; huwe1
* pink1 -> bcl2l1/109956293 [BCL2L1] (phosphorylation)
* bcl2l1/109956293 [BCL2L1] -| pgam5
* pgam5 -| fundc1/109973223 [FUNDC1] (dephosphorylation)
* fundc1/109973223 [FUNDC1] --- gabarapb group (gabarapb, map1lc3cl, map1lc3b, map1lc3a, map1lc3c, 109951235 [GABARAP], 109952536 [GABARAP], 109966242 [GABARAP])
* huwe1 -> the complex of uba52 group + mfn1b group (ubiquitination)
* the complex of pink1 + tomm40/tomm40l/109959358 [TOM40] + tomm70 + tomm20b + tomm7 -> siah1; arih1; becn1
* the complex of pink1 + tomm40/tomm40l/109959358 [TOM40] + tomm70 + tomm20b + tomm7 -> prkn (phosphorylation)
* arih1 -> the complex of uba52 group + mfn1b group (ubiquitination)
* siah1 -> the complex of uba52 group + mfn1b group (ubiquitination)
* prkn -> the complex of uba52 group + mfn1b group (ubiquitination)
* prkn -| mfn2
* mfn2 --- opa1
* mul1/mul2/mul3 -> the complex of uba52 group + mfn1b group (ubiquitination)
* tbk1 -> sqstm1; calcoco2; optn (phosphorylation)
* calcoco2 --- gabarapb group
* sqstm1 --- gabarapb group
* optn --- gabarapb group
* usp8 -> prkn
* usp15 -| mfn1b group
* mfn1b group --- tax1bp1b/tax1bp1a; sqstm1; calcoco2; optn; nbr1a/nbr1b
* tax1bp1b/tax1bp1a --- gabarapb group
* nbr1a/nbr1b --- gabarapb group
* usp30 -| mfn1b group
* csnk2a2b group (csnk2a2b, csnk2b, 109960054 [CSNK2A], 109971572 [CSNK2A], 109971710 [CSNK2A], 109971676 [CSNK2B]) -| fundc1/109973223 [FUNDC1] (phosphorylation)
* src/109958168 [SRC] -| fundc1/109973223 [FUNDC1] (phosphorylation)
* ulk1a/ulk1b -> fundc1/109973223 [FUNDC1]; bnip4/109972353 [BNIP3]; bnip3la/bnip3lb (phosphorylation)
* bnip3la/bnip3lb --- gabarapb group
* bnip4/109972353 [BNIP3] --- gabarapb group
* eif2ak3 -> eif2s1b (phosphorylation)
* eif2s1b -> atf4a/atf4b
* atf4a/atf4b => prkn
* hrasa group (hrasa, kras, mras, rras, rras2, 109958833 [KRAS]) -> hif1aa/epas1a/hif1al (indirect effect)
* hif1aa/epas1a/hif1al => bnip4/109972353 [BNIP3]; bnip3la/bnip3lb
* mapk8a group (mapk8a, mapk8b, mapk10, mapk9) -> jun (phosphorylation)
* e2f1 => bnip4/109972353 [BNIP3]
* rela =| bnip4/109972353 [BNIP3]
* bcl2l13 --- gabarapb group
* fkbp16/fkbp8 --- gabarapb group
* mul1/mul2/mul3 --- gabarapb group
* samm50l/samm50 --- gabarapb group
* phb2 --- gabarapb group
* nlrx1 --- gabarapb group
* mtx3/mtx2/mtx1a --- gabarapb group
* sp1 => bnip3la/bnip3lb
* tp53 => bnip3la/bnip3lb
* rabgef1/rabgef1l/109961590 [RABGEF1] -> rab5aa group (rab5aa, rab5ab, rab5b, rab5c, 109963089 [RAB5C])
* the complex of mon1a/mon1bb + ccz1 -> 109956220 [RAB7A]/109964503 [RAB7A]
* prkn -> mitfa/109966771 [MITF]; tfeb; tfe3b/109953366 [TFE3] (indirect effect)
* fis1 -> tbc1d15/tbc1d17/109953388 [TBC1D15]
* tbc1d15/tbc1d17/109953388 [TBC1D15] -> 109956220 [RAB7A]/109964503 [RAB7A]

Genes:
* hrasa (109970774): GTPase HRas [K02833]
* uba52 (109966870): ubiquitin-large subunit ribosomal protein L40e [K02927]
* rps27a (109951596): ubiquitin-small subunit ribosomal protein S27Ae [K02977]
* 109960054: casein kinase II subunit alpha-like [K03097; EC 2.7.11.1]
* csnk2a2b (109962580): casein kinase II subunit alpha' isoform X1 [K03097; EC 2.7.11.1]
* 109971572: casein kinase II subunit alpha'-like [K03097; EC 2.7.11.1]
* 109971710: casein kinase II subunit alpha [K03097; EC 2.7.11.1]
* csnk2b (109958797): casein kinase II subunit beta-like [K03115]
* 109971676: casein kinase II subunit beta [K03115]
* traf2a (109959637): TNF receptor-associated factor 2-like isoform X1 [K03173; EC 2.3.2.27]
* traf2b (109960623): TNF receptor-associated factor 2 [K03173; EC 2.3.2.27]
* 109969783: TNF receptor-associated factor 2-like [K03173; EC 2.3.2.27]
* eif2s1b (109962271): eukaryotic translation initiation factor 2 subunit 1 isoform X1 [K03237]
* atf4a (109951619): cyclic AMP-dependent transcription factor ATF-4-like [K04374]
* atf4b (109972433): cyclic AMP-dependent transcription factor ATF-4-like [K04374]
* mapk8a (109961054): mitogen-activated protein kinase 8 isoform X1 [K04440; EC 2.7.11.24]
* mapk8b (109969172): mitogen-activated protein kinase 8-like [K04440; EC 2.7.11.24]
* mapk10 (109972323): mitogen-activated protein kinase 10 [K04440; EC 2.7.11.24]
* mapk9 (109973158): mitogen-activated protein kinase 9-like isoform X1 [K04440; EC 2.7.11.24]
* jun (109952420): LOW QUALITY PROTEIN: transcription factor AP-1-like [K04448]
* jun (109970646): LOW QUALITY PROTEIN: transcription factor AP-1 [K04448]
* tp53 (109951400): cellular tumor antigen p53 [K04451]
* siah1 (109962566): E3 ubiquitin-protein ligase SIAH1 [K04506; EC 2.3.2.27]
* prkn (109973015): E3 ubiquitin-protein ligase parkin isoform X1 [K04556; EC 2.3.2.31]
* 109956293: LOW QUALITY PROTEIN: bcl-2-like protein 1 [K04570]
* bcl2l1 (109974129): LOW QUALITY PROTEIN: bcl-2-like protein 1 [K04570]
* smurf2 (109972001): E3 ubiquitin-protein ligase SMURF2 isoform X1 [K04678; EC 2.3.2.26]
* smurf1 (109972423): E3 ubiquitin-protein ligase SMURF1 isoform X1 [K04678; EC 2.3.2.26]
* sp1 (109959387): transcription factor Sp1 isoform X1 [K04684]
* rela (109969432): transcription factor p65 [K04735]
* tbk1 (109967667): serine/threonine-protein kinase TBK1 isoform X1 [K05410; EC 2.7.11.10]
* pink1 (109951219): LOW QUALITY PROTEIN: serine/threonine-protein kinase PINK1, mitochondrial [K05688; EC 2.7.11.1]
* 109958168: proto-oncogene tyrosine-protein kinase Src-like isoform X1 [K05704; EC 2.7.10.2]
* src (109970991): proto-oncogene tyrosine-protein kinase Src isoform X1 [K05704; EC 2.7.10.2]
* mfn2 (109965274): mitofusin-2 [K06030; EC 3.6.5.-]
* samm50l (109960981): sorting and assembly machinery component 50 homolog A-like [K07277]
* samm50 (109974977): sorting and assembly machinery component 50 homolog A isoform X1 [K07277]
* 109958833: GTPase HRas-like [K07827]
* kras (109970760): GTPase KRas isoform X1 [K07827]
* rras (109964791): ras-related protein R-Ras [K07830]
* rras2 (109965701): ras-related protein R-Ras2 [K07830]
* mras (109968557): ras-related protein M-Ras [K07831]
* rhot1b (109958461): mitochondrial Rho GTPase 1-A-like [K07870; EC 3.6.5.-]
* rhot1a (109969484): mitochondrial Rho GTPase 1-A isoform X1 [K07870; EC 3.6.5.-]
* rhot2 (109963615): mitochondrial Rho GTPase 2 [K07871; EC 3.6.5.-]
* rab5aa (109963944): ras-related protein Rab-5A [K07887]
* rab5ab (109965590): ras-related protein Rab-5A-like [K07887]
* rab5b (109971649): ras-related protein Rab-5B-like [K07888]
* 109963089: ras-related protein Rab-5C-like [K07889]
* rab5c (109964250): ras-related protein Rab-5C [K07889]
* 109956220: ras-related protein rab7 [K07897; EC 3.6.5.2]
* 109964503: ras-related protein rab7-like [K07897; EC 3.6.5.2]
* hif1aa (109955092): hypoxia-inducible factor 1 alpha [K08268]
* epas1a (109963058): hypoxia-inducible factor 1 alpha [K08268]
* hif1al (109973547): hypoxia-inducible factor 1 alpha [K08268]
* becn1 (109963002): beclin-1 [K08334]
* 109951235: gamma-aminobutyric acid receptor-associated protein-like 2 [K08341]
* gabarapb (109951396): gamma-aminobutyric acid receptor-associated protein [K08341]
* 109952536: gamma-aminobutyric acid receptor-associated protein-like 2 isoform X1 [K08341]
* 109966242: gamma-aminobutyric acid receptor-associated protein-like 1 [K08341]
* ubb (109960399): ubiquitin B/C [K08770]
* ubc (109974756): ubiquitin B/C [K08770]
* eif2ak3 (109962460): eukaryotic translation initiation factor 2-alpha kinase 3 [K08860; EC 2.7.11.1]
* 109953366: transcription factor E3-like [K09105]
* tfe3b (109956068): LOW QUALITY PROTEIN: transcription factor E3-like [K09105]
* mitfa (109956104): microphthalmia-associated transcription factor [K09455]
* 109966771: microphthalmia-associated transcription factor [K09455]
* fkbp16 (109967898): peptidyl-prolyl cis-trans isomerase FKBP8-like [K09574; EC 5.2.1.8]
* fkbp8 (109973071): peptidyl-prolyl cis-trans isomerase FKBP8 isoform X1 [K09574; EC 5.2.1.8]
* map1lc3cl (109956995): microtubule-associated proteins 1A/1B light chain 3C-like [K10435]
* map1lc3b (109962563): microtubule-associated proteins 1A/1B light chain 3B [K10435]
* map1lc3a (109966899): microtubule-associated proteins 1A/1B light chain 3A [K10435]
* map1lc3c (109971783): microtubule-associated proteins 1A/1B light chain 3C [K10435]
* huwe1 (109971616): E3 ubiquitin-protein ligase HUWE1 [K10592; EC 2.3.2.26]
* amfr (109954563): E3 ubiquitin-protein ligase AMFR [K10636; EC 2.3.2.36]
* 109953138: LOW QUALITY PROTEIN: E3 ubiquitin-protein ligase MARCH5-like [K10660; EC 2.3.2.27]
* marchf5 (109959226): E3 ubiquitin-protein ligase MARCH5 [K10660; EC 2.3.2.27]
* tomm40 (109954659): mitochondrial import receptor subunit TOM40 homolog [K11518]
* tomm40l (109958804): mitochondrial import receptor subunit TOM40 homolog [K11518]
* 109959358: mitochondrial import receptor subunit TOM40B-like isoform X1 [K11518]
* usp8 (109963351): ubiquitin carboxyl-terminal hydrolase 8 [K11839; EC 3.4.19.12]
* usp30 (109956896): ubiquitin carboxyl-terminal hydrolase 30 isoform X1 [K11851; EC 3.4.19.12]
* arih1 (109971232): E3 ubiquitin-protein ligase ARIH1 isoform X1 [K11968; EC 2.3.2.31]
* nlrx1 (109971068): NLR family member X1 [K12653]
* 109952417: transitional endoplasmic reticulum ATPase-like [K13525]
* vcp (109956931): transitional endoplasmic reticulum ATPase [K13525]
* sqstm1 (109951117): sequestosome-1 [K14381]
* bnip4 (109958464): BCL2/adenovirus E1B 19 kDa protein-interacting protein 3 [K15464]
* 109972353: BCL2/adenovirus E1B 19 kDa protein-interacting protein 3-like isoform X1 [K15464]
* bnip3la (109954811): BCL2/adenovirus E1B 19 kDa protein-interacting protein 3-like [K15465]
* bnip3lb (109960740): BCL2/adenovirus E1B 19 kDa protein-interacting protein 3-like [K15465]
* bcl2l13 (109961817): Bcl-2-like protein 13 [K15485]
* tfeb (109956142): transcription factor EB [K15590]
* pgam5 (109954776): serine/threonine-protein phosphatase PGAM5, mitochondrial isoform X1 [K15637; EC 3.1.3.16]
* mul1 (109951226): mitochondrial ubiquitin ligase activator of NFKB 1 [K15688; EC 2.3.2.27]
* mul2 (109957724): mitochondrial ubiquitin ligase activator of nfkb 1-A-like [K15688; EC 2.3.2.27]
* mul3 (109962670): mitochondrial ubiquitin ligase activator of nfkb 1-A-like [K15688; EC 2.3.2.27]
* opa1 (109958291): dynamin-like 120 kDa protein, mitochondrial isoform X1 [K17079; EC 3.6.5.5]
* phb2 (109973977): prohibitin-2 [K17081]
* e2f1 (109967120): transcription factor E2F1 [K17454]
* tomm70 (109962111): mitochondrial import receptor subunit TOM70 [K17768]
* tomm20b (109971781): mitochondrial import receptor subunit TOM20 homolog [K17770]
* tomm7 (109963955): mitochondrial import receptor subunit TOM7 homolog [K17771]
* mtx3 (109957018): metaxin-3 isoform X1 [K17776]
* mtx2 (109961068): metaxin-2 isoform X1 [K17776]
* mtx1a (109970910): metaxin-1-like [K17776]
* atg9b (109957632): autophagy-related protein 9A-like isoform X1 [K17907]
* atg9a (109968045): autophagy-related protein 9A [K17907]
* fis1 (109966478): mitochondrial fission 1 protein [K17969]
* ambra1b (109969085): LOW QUALITY PROTEIN: activating molecule in BECN1-regulated autophagy protein 1 [K17985]
* fundc1 (109952095): FUN14 domain-containing protein 1-like [K17986]
* 109973223: FUN14 domain-containing protein 1 isoform X1 [K17986]
* nbr1a (109969558): next to BRCA1 gene 1 protein-like isoform X1 [K17987]
* nbr1b (109973699): next to BRCA1 gene 1 protein-like [K17987]
* tbc1d17 (109963102): LOW QUALITY PROTEIN: TBC1 domain family member 17-like [K19945]
* optn (109960906): optineurin [K19946]
* rabgef1 (109959365): rab5 GDP/GTP exchange factor isoform X1 [K20131]
* 109961590: rab5 GDP/GTP exchange factor-like [K20131]
* rabgef1l (109968986): rab5 GDP/GTP exchange factor-like [K20131]
* 109953388: TBC1 domain family member 15 [K20168]
* tbc1d15 (109969123): TBC1 domain family member 15 [K20168]
* mon1a (109955959): vacuolar fusion protein MON1 homolog A [K20195]
* mon1bb (109959021): vacuolar fusion protein MON1 homolog B-like isoform X1 [K20195]
* usp15 (109961000): ubiquitin carboxyl-terminal hydrolase 15-like [K21343; EC 3.4.19.12]
* tax1bp1b (109967314): LOW QUALITY PROTEIN: tax1-binding protein 1 [K21347]
* tax1bp1a (109968114): tax1-binding protein 1 homolog A-like isoform X1 [K21347]
* calcoco2 (109962741): calcium-binding and coiled-coil domain-containing protein 2 isoform X1 [K21348]
* mfn1b (109958251): mitofusin-1 [K21356; EC 3.6.5.-]
* ulk1a (109954765): serine/threonine-protein kinase ULK1-like isoform X1 [K21357; EC 2.7.11.1]
* ulk1b (109965629): serine/threonine-protein kinase ULK1-like isoform X1 [K21357; EC 2.7.11.1]
* ccz1 (109969167): vacuolar fusion protein CCZ1 homolog [K27045]
